L-leucine biosynthesis in Desulfobotulus alkaliphilus

Class: Amino-acid biosynthesis. Proteins placed by automatic annotation (unreviewed entries).

Sub-pathway: L-leucine from 3-methyl-2-oxobutanoate
Step 1 of 4: 2-isopropylmalate synthase (EC 2.3.3.13). Genes: leuA (LZ24_01666, A0A562RT88)
  3-methyl-2-oxobutanoate + acetyl-CoA + H2O = (2S)-2-isopropylmalate + CoA + H(+) [RHEA:21524]
Step 2 of 4: 3-isopropylmalate dehydratase (EC 4.2.1.33). Genes: leuC (LZ24_00119, A0A562S7B7)
  (2R,3S)-3-isopropylmalate = (2S)-2-isopropylmalate [RHEA:32287]
Step 3 of 4: 3-isopropylmalate dehydrogenase (EC 1.1.1.85). Genes: leuB (LZ24_02873, A0A562RCZ2)
  (2R,3S)-3-isopropylmalate + NAD(+) = 4-methyl-2-oxopentanoate + CO2 + NADH [RHEA:32271]
Step 4 of 4: branched-chain-amino-acid transaminase (EC 2.6.1.42). Genes: LZ24_00578 (A0A562S2C8)
  L-isoleucine + 2-oxoglutarate = (S)-3-methyl-2-oxopentanoate + L-glutamate [RHEA:24801]
  L-valine + 2-oxoglutarate = 3-methyl-2-oxobutanoate + L-glutamate [RHEA:24813]
  L-leucine + 2-oxoglutarate = 4-methyl-2-oxopentanoate + L-glutamate [RHEA:18321]
